Molybdopterin biosynthesis in Citrobacter koseri ATCC BAA-895

Class: Cofactor biosynthesis. Proteins placed by automatic annotation (unreviewed entries).

Member: molybdopterin synthase (EC 2.8.1.12). Genes: CKO_02341 (A8AJ00)
  2 [molybdopterin-synthase sulfur-carrier protein]-C-terminal-Gly-aminoethanethioate + cyclic pyranopterin phosphate + H2O = molybdopterin + 2 [molybdopterin-synthase sulfur-carrier protein]-C-terminal Gly-Gly + 2 H(+) [RHEA:26333]
Member: molybdopterin adenylyltransferase (EC 2.7.7.75). Genes: CKO_03377 (A8ALU7)
  molybdopterin + ATP + H(+) = adenylyl-molybdopterin + diphosphate [RHEA:31331]
Member: molybdopterin molybdotransferase (EC 2.10.1.1). Genes: CKO_02282 (A8AIU1)
  adenylyl-molybdopterin + molybdate = Mo-molybdopterin + AMP + H(+) [RHEA:35047]
Member: GTP 3',8-cyclase (EC 4.1.99.22). Genes: moaA (CKO_01232, A8AFV9), moaA (CKO_02345, A8AJ04)
  GTP + AH2 + S-adenosyl-L-methionine = (8S)-3',8-cyclo-7,8-dihydroguanosine 5'-triphosphate + 5'-deoxyadenosine + L-methionine + A + H(+) [RHEA:49576]
Other members. Genes: CKO_02342 (A8AJ01), CKO_02344 (A8AJ03)
